A KEGG organism pathway
Organism: Shewanella sediminis (Prokaryotes > Bacteria > other Gammaproteobacteria > Shewanella)
Derived from the reference map by orthology, which does not show that the pathway is active here.

## Reactions
UDP-glucose <=> UDP-glucuronate. UDP-glucose + H2O + 2 NAD+ <=> UDP-glucuronate + 2 NADH + 2 H+ (R00286, EC 1.1.1.22). Catalysed by UDPglucose 6-dehydrogenase: Ssed_0919.
D-Glucose 1-phosphate => UDP-glucose. UTP + D-Glucose 1-phosphate <=> Diphosphate + UDP-glucose (R00289, EC 2.7.7.9). Catalysed by UTP--glucose-1-phosphate uridylyltransferase: Ssed_2931.
2,5-Dioxopentanoate => 2-Oxoglutarate. 2,5-Dioxopentanoate + NADP+ + H2O <=> 2-Oxoglutarate + NADPH + H+ (R00264, EC 1.2.1.26). Catalysed by 2,5-dioxopentanoate dehydrogenase: Ssed_1760.
D-Ribulose 5-phosphate <=> D-Xylulose 5-phosphate (R01529, EC 5.1.3.1). Catalysed by ribulose-phosphate 3-epimerase: Ssed_4259.

This pathway is Pentose and glucuronate interconversions - Shewanella sediminis.
KEGG pathway sse00040
Class: Metabolism > Carbohydrate metabolism
